AGORA2 Oceanobacillus jeddahense S5: Pentose and glucuronate interconversions
Organism: Oceanobacillus jeddahense S5
7 reactions and 15 genes.
Reactions are grouped by the subsystem they have in other AGORA2 strains.

1. L-arabinitol:NADP oxidoreductase (ABTOXy), EC 1.1.1.21
   L-arabinitol + NADP+ ⇌ L-arabinose + H+ + NADPH  (cytoplasm)
   Genes: BN986_RS10455 or BN986_RS08905 or BN986_RS05945 or BN986_RS20120

2. glucuronate isomerase (D-glucuronate) (GUI1), EC 5.3.1.12
   D-glucuronate ⇌ D-Fructuronate  (cytoplasm)
   Genes: BN986_RS00855 or BN986_RS01105

3. Mannonate oxidoreductase (MANAO), EC 1.1.1.57
   D-Mannonate + NAD+ ⇌ D-Fructuronate + H+ + NADH  (cytoplasm)
   Genes: BN986_RS00845 or BN986_RS02205 or BN986_RS01085

4. glucuronate isomerase (D-galacturonate) (GUI2), EC 5.3.1.12
   D-Galacturonate ⇌ D-Tagaturonate  (cytoplasm)
   Genes: BN986_RS01105 or BN986_RS00855

5. D-mannonate hydrolyase (MNNH), EC 4.2.1.8
   D-Mannonate → 2-Dehydro-3-deoxy-D-gluconate + H2O  (cytoplasm)
   Genes: BN986_RS00850 or BN986_RS01070 or BN986_RS02200

6. 2-dehydro-3-deoxygluconokinase (DDGLK), EC 2.7.1.178, 2.7.1.45
   2-Dehydro-3-deoxy-D-gluconate + ATP → 2-Dehydro-3-deoxy-D-gluconate 6-phosphate + ADP + H+  (cytoplasm)
   Genes: BN986_RS04255 or BN986_RS05745 or BN986_RS21080

7. UDPglucoseNAD+ oxidoreductase (UDPGDr), EC 1.1.1.22
   H2O + 2 NAD+ + UDPglucose ⇌ 3 H+ + 2 NADH + UDP-D-glucuronate  (cytoplasm)